Organism: Plantimonas leprariae. Proteins placed by automatic annotation (unreviewed entries).

Sub-pathway: GDP-L-fucose from GDP-alpha-D-mannose
Step 2 of 2: GDP-L-fucose synthase (EC 1.1.1.271). Genes: fcl (F6X38_09230, A0A7V7PQD0)
  GDP-beta-L-fucose + NADP(+) = GDP-4-dehydro-alpha-D-rhamnose + NADPH + H(+) [RHEA:18885]

Pathway: GDP-L-fucose biosynthesis via de novo pathway (nucleotide-sugar biosynthesis) in Plantimonas leprariae.
